Clade-specific metabolism > Brassicaceae > glucosinolate biosynthesis > methylthioalkylmalate dehydrogenase (IPMDH)
Aegilops tauschii, MapMan bin assignment (PLAZA 5.0)

Identifier: 30.1.1.4
Parent bin: Clade-specific metabolism > Brassicaceae > glucosinolate biosynthesis

Genes assigned to this bin (2):
- AET2Gv21265100
- AET3Gv20008000
